Organism: Mus musculus (translated from human by orthology)

Regulation collected from pathway and interaction resources:
Tp73 (Tumor protein p73) regulates transcription of [this gene product] [HTRIdb; PMID 21245298]

Target: Adamts3
Identifier: E9Q287